Methane metabolism - Candidatus Andeanibacterium colombiense
KEGG pathway acob00680
Organism: Candidatus Andeanibacterium colombiense (Prokaryotes > Bacteria > Alphaproteobacteria > Andeanibacterium)
Derived from the reference map by orthology, which does not show that the pathway is active here.
Class: Metabolism > Energy metabolism

Serine biosynthesis, glycerate-3P => serine (module M00020, complete in this genome)
(1) 3-Phospho-D-glycerate => 3-Phosphonooxypyruvate. 3-Phospho-D-glycerate + NAD+ <=> 3-Phosphonooxypyruvate + NADH + H+ (R01513, EC 1.1.1.95). Catalysed by D-3-phosphoglycerate dehydrogenase / 2-oxoglutarate reductase: serA (P0Y56_16930).
(2) 3-Phosphonooxypyruvate => O-Phospho-L-serine. O-Phospho-L-serine + 2-Oxoglutarate <=> 3-Phosphonooxypyruvate + L-Glutamate (R04173, EC 2.6.1.52). Catalysed by phosphoserine aminotransferase: P0Y56_16925.
(3) O-Phospho-L-serine => L-Serine. O-Phospho-L-serine + H2O <=> L-Serine + Orthophosphate (R00582, EC 3.1.3.3). Catalysed by phosphoserine phosphatase: serB (P0Y56_02265).

Further reactions
  Glycine => L-Serine. 5,10-Methylenetetrahydrofolate + Glycine + H2O <=> Tetrahydrofolate + L-Serine (R00945, EC 2.1.2.1). Catalysed by glycine hydroxymethyltransferase: P0Y56_02170.
  2-Phospho-D-glycerate <=> Phosphoenolpyruvate. 2-Phospho-D-glycerate <=> Phosphoenolpyruvate + H2O (R00658, EC 4.2.1.11). Catalysed by enolase 1/2/3: eno (P0Y56_02070).
  Oxaloacetate => (S)-Malate. (S)-Malate + NAD+ <=> Oxaloacetate + NADH + H+ (R00342, EC 1.1.1.37). Catalysed by malate dehydrogenase: mdh (P0Y56_03620).
  Acetate <=> Acetyl-CoA. ATP + Acetate + CoA <=> AMP + Diphosphate + Acetyl-CoA (R00235, EC 6.2.1.1). Catalysed by acetyl-CoA synthetase: acs (P0Y56_05450).
  (2R)-3-Sulfolactate => 3-Sulfopyruvate. (2R)-3-Sulfolactate + NAD+ <=> 3-Sulfopyruvate + NADH + H+ (R07136, EC 1.1.1.37). Catalysed by malate dehydrogenase: mdh.
  Glycerone phosphate <=> D-Fructose 1,6-bisphosphate. D-Fructose 1,6-bisphosphate <=> Glycerone phosphate + D-Glyceraldehyde 3-phosphate (R01068, EC 4.1.2.13). Catalysed by fructose-bisphosphate aldolase, class I: P0Y56_02510; fructose-bisphosphate aldolase, class II: P0Y56_05540.
  D-Fructose 1,6-bisphosphate => D-Fructose 6-phosphate. D-Fructose 1,6-bisphosphate + H2O <=> D-Fructose 6-phosphate + Orthophosphate (R00762, EC 3.1.3.11). Catalysed by fructose-1,6-bisphosphatase II / sedoheptulose-1,7-bisphosphatase: glpX (P0Y56_11520).
  L-Serine => 5,10-Methylenetetrahydromethanopterin. L-Serine + 5,6,7,8-Tetrahydromethanopterin <=> 5,10-Methylenetetrahydromethanopterin + Glycine + H2O (R09099, EC 2.1.2.1). Catalysed by glycine hydroxymethyltransferase: P0Y56_02170.
  2-Phospho-D-glycerate <=> 3-Phospho-D-glycerate (R01518, EC 5.4.2.11). Catalysed by 2,3-bisphosphoglycerate-dependent phosphoglycerate mutase: gpmA (P0Y56_11065).
  Formate => CO2. Formate + NAD+ <=> H+ + CO2 + NADH (R00519, EC 1.17.1.9). Catalysed by formate dehydrogenase major subunit: fdhF (P0Y56_08395); formate dehydrogenase iron-sulfur subunit: P0Y56_08385; formate dehydrogenase subunit delta: P0Y56_08400; formate dehydrogenase subunit gamma: P0Y56_08380.
  S-(Hydroxymethyl)glutathione => S-Formylglutathione. S-(Hydroxymethyl)glutathione + NAD+ <=> S-Formylglutathione + NADH + H+ (R06983, EC 1.1.1.284). Catalysed by S-(hydroxymethyl)glutathione dehydrogenase / alcohol dehydrogenase: P0Y56_08365.
  S-Formylglutathione => Formate. S-Formylglutathione + H2O <=> Formate + Glutathione (R00527, EC 3.1.2.12). Catalysed by S-formylglutathione hydrolase: fghA (P0Y56_08375).

Modules complete in this genome
  Serine biosynthesis, glycerate-3P => serine (M00020)
